Organism: Quercus lobata
Source: MapMan bin assignment (PLAZA 5.0)

Primary active (255):
LOC115960079, ABCB1, LOC115972222, LOC115974446, ABCG26, LOC115950823, LOC115969917, LOC115953373, QL10p016072, QL08p056022, LOC115955984, LOC115953198, ABCC5, QL12p009814, ABCG10, QL08p005185, LOC115951298, LOC115954313, LOC115975122, QL05p000590, LOC115975131, QL11p022698, LOC115991818, LOC115992809, QL06p000616,
QL08p005170, LOC115979151, LOC115954708, QL05p084430, LOC115995113, QL06p008243, LOC115994944, LOC115994121, QL08p039811, LOC115972574, QL03p005184, QL03p030592, LOC115957870, LOC115975351, LOC115976809, LOC115968595, QL10p036743, LOC115956090, ABCG32, LOC115981566, QL05p084776, QL09p021203, QL05p020240, QL02p064569, QL08p055148,
LOC115994037, ABCB29, QL93p0186_0022, QL08p005116, RAN1, QL08p005055, LOC115977892, LOC115953936, QL08p039799, QL01p015927, QL05p014996, QL05p026489, QL03p013448, ABCB26, QL02p098521, QL07p015244, QL11p045527, QL11p020866, LOC115968299, LOC115973158, LOC115988543, ABCG5, LOC115971754, LOC115986416, LOC115967744,
HA5, QL10p014978, LOC115994282, QL08p041426, QL04p096516, LOC115970813, LOC115953581, ABCG9, QL05p065710, LOC115975718, QL11p012839, LOC115987879, QL12p031684, LOC115988544, QL05p026315, QL12p038296, NAP12, QL01p023679, QL03p025606, ABCG21, LOC115968540, QL03p055058, QL12p034888, QL10p016092, LOC115988650,
LOC115976374, LOC115956805, QL05p026435, QL08p041434, QL10p016116, LOC115974773, QL08p005130, LOC115969250, QL05p026894, LOC115993797, QL04p043094, QL05p053935, QL05p035964, QL04p012200, LOC115989096, LOC115976202, LOC115986301, LOC115976655, LOC115971753, LOC115989095, QL12p034751, LOC115970739, LOC115963127, LOC115995434, LOC115992141,
LOC115969033, QL09p034350, VHA-A1, LOC115958372, LOC115959868, QL12p037961, QL08p005009, LOC115972341, LOC115962170, QL09p041923, LOC115995311, QL10p015990, QL09p018582, QL11p012846, LOC115992734, ABCD1, QL11p022776, ALA3, QL05p026589, QL09p015467, LOC115991669, LOC115979897, LOC115994195, LOC115953032, QL11p032927,
LOC115991185, LOC115974517, QL12p034871, QL06p000064, LOC115991729, LOC115974430, QL07p003060, QL06p011507, ABCD2, QL10p016023, ABCG23, ABCG8, LOC115993999, LOC115971375, ABCG22, LOC115982931, QL09p011510, QL12p031708, QL09p011306, QL04p042717, LOC115972143, LOC115973118, QL09p011330, LOC115953033, LOC115986517,
LOC115965472, QL05p020222, QL93p0043_0039, LOC115988225, ABCB19, QL02p086564, LOC115962169, QL06p000709, LOC115959800, QL04p042849, QL06p013941, QL03p056254, LOC115977190, LOC115975344, QL93p0043_0065, QL03p013250, LOC115994284, LOC115954056, LOC115979382, LOC115980066, LOC115975349, LOC115968348, ABCG6, QL05p055461, LOC115957386,
QL02p098534, LOC115976584, LOC115979486, LOC115982314, QL12p004141, QL11p004728, LOC115986514, QL08p006538, LOC115963977, QL01p002136, LOC115959867, LOC115952993, QL01p038152, PDR2, QL09p034397, QL05p014914, LOC115991634, QL05p014927, QL12p034437, LOC115991777, LOC115992590, QL03p040060, LOC115976273, ABCG11, QL05p026112,
LOC115950529, QL05p007960, LOC115963552, QL93p1872_0126, QL08p005194, QL05p026185, QL05p088440, DET3, LOC115993075, QL03p006819, ECA2, LOC115976825, LOC115972815, LOC115966740, QL11p004763, LOC115971334, QL10p024882, QL03p031243, LOC115971321, LOC115968229, LOC115976651, QL05p034447, QL11p032956, QL93p0043_0077, ABCG25,
LOC115953434, QL02p090412, QL10p022229, LOC115976766, QL04p043127

Carrier-mediated (1214):
LOC115969248, LOC115987701, LOC115967142, LOC115969702, LOC115974814, LOC115981644, QL04p063892, LOC115991980, QL09p040918, QL01p037063, LOC115975330, LOC115977866, LOC115977193, QL06p050766, QL07p047747, LOC115964049, LOC115956078, LOC115983811, LOC115995184, LOC115969159, YSL6, LOC115959273, STP14, QL04p002032, QL01p051082,
LOC115957367, LOC115991481, IREG3, LOC115974702, LOC115954321, LOC115968754, QL09p011052, QL08p064048, LOC115957496, LOC115959709, LOC115957066, QL08p058847, QL03p050902, QL93p0159_0016, QL02p088216, QL09p028928, LOC115973888, LOC115958536, LOC115995061, LOC115975325, QL04p045036, QL12p016484, BOU, PHO1, QL10p042683,
QL12p016890, QL05p053387, QL12p015442, QL01p033527, LOC115958954, LOC115956115, QL08p030949, QL12p007300, LOC115960587, LOC115977552, QL11p005339, QL01p020717, LOC115957350, LOC115976873, QL05p027365, QL12p001913, QL01p037079, LOC115959499, LOC115962557, QL04p018019, LOC115952877, QL11p023853, LOC115973465, QL03p003443, LOC115960339,
CLC-E, QL03p065820, QL05p055681, LOC115978235, LOC115949637, LOC115972579, LOC115964005, LOC115957270, QL07p035978, QL02p015627, LOC115967260, QL04p094316, EIR1, QL06p034730, QL01p017943, LOC115950797, LOC115994713, LOC115982476, QL03p048461, QL08p057078, LOC115987556, QL11p018560, QL01p000796, LOC115976630, LOC115962591,
LOC115968482, QL11p018927, QL11p018976, LOC115968901, LOC115963103, CAT8, DTX35, QL06p012189, QL04p091333, QL02p077333, QL07p016202, QL03p003858, QL04p006546, LOC115954576, QL08p057959, QL02p026285, QL11p019722, LOC115974820, LOC115990801, LOC115958083, LOC115989554, G3PP5, QL06p030673, QL05p059614, QL04p092479,
LOC115954775, QL04p045394, LOC115964164, LOC115983894, LOC115951213, QL08p056061, QL11p020834, QL10p006095, QL04p007292, QL04p017960, LOC115992486, QL06p036345, QL02p026269, QL02p002019, QL02p031530, QL04p064086, QL09p028448, QL01p027198, QL01p003414, QL01p036401, QL04p092238, LOC115960917, LOC115965421, LOC115970499, QL05p021451,
QL03p003720, LOC115951319, QL08p019533, QL01p030728, NHX3, QL08p001219, LOC115975979, LOC115969644, QL08p053592, LOC115974082, QL02p071169, LOC115952360, QL01p010249, QL02p090592, LOC115985830, QL01p027412, LOC115960622, LOC115969459, LOC115988372, QL01p001390, LOC115950687, QL02p034643, LOC115955951, QL10p044089, QL08p003260,
QL03p071373, QL02p078520, QL08p027498, LOC115961624, QL12p003859, LOC115992102, QL02p015522, QL12p030562, QL06p028477, LOC115965288, QL05p021556, QL09p054292, LOC115975624, LOC115960773, QL02p012999, QL08p050483, LOC115968813, PUT5, LOC115977128, QL01p033795, QL06p034720, QL12p038245, LOC115991589, LOC115995235, QL03p050850,
QL03p003787, YSL1, LOC115960950, QL93p0181_0073, QL93p0073_1211, QL03p017181, QL02p077273, QL03p066071, LOC115968756, LOC115976326, QL09p001338, LOC115995074, QL01p025931, LOC115992752, LOC115973651, LOC115985386, QL01p036389, QL03p003929, QL01p012462, LOC115991759, QL04p091406, LOC115960402, QL04p092501, QL01p002968, QL05p080890,
CLT1, LOC115969506, LOC115955856, LOC115981823, LOC115977988, QL02p032286, LOC115960955, LOC115953812, LOC115958179, VIT1, LOC115953872, LOC115969943, AZG1, QL10p003633, LOC115985273, QL04p063917, LOC115960983, LOC115949924, QL06p002300, QL08p027513, QL08p064621, LOC115979524, LOC115954154, QL02p100126, LOC115975741,
LOC115989589, QL05p058753, LOC115981741, LOC115988717, LOC115992310, QL11p056446, QL11p053522, LOC115960001, ZIP11, QL09p033246, QL03p003869, LOC115952598, LOC115987991, QL05p073623, QL11p005604, LOC115989725, LOC115965284, LOC115977097, QL93p2004_0037, QL06p034684, QL02p056462, LOC115990798, LOC115961625, QL08p020426, STP11,
LOC115983642, LOC115967601, LOC115987179, LOC115990810, QL09p054672, QL12p015925, LOC115978408, LOC115976699, TMT2, LOC115960315, QL08p050970, QL08p025262, QL11p009760, LOC115960924, QL05p053508, QL06p050662, QL01p030788, NCS1, LOC115957113, LOC115962802, QL02p077306, SULTR3;5, LOC115967775, LOC115987154, LOC115995374,
LOC115987921, LOC115953042, QL11p029211, LOC115968729, LOC115949611, LOC115982688, LOC115978968, QL06p047780, QL04p016209, LOC115959815, QL04p070482, QL06p034736, QL07p020642, LOC115957143, ZAT, QL10p015507, LOC115991744, LOC115956996, CLT2, LOC115969320, LOC115976502, QL01p049926, QL04p045547, QL04p045282, LOC115977022,
QL08p003441, QL08p011866, LOC115957302, LOC115989592, LOC115962812, LOC115987311, LOC115959708, LOC115975176, QL02p038077, NIAP, LOC115988514, QL08p019424, QL10p015044, LOC115955213, LOC115968011, NRT2.6, QL05p053377, LOC115983955, LOC115978407, LOC115967384, QL07p041072, ANT1, LOC115979807, UCP3, QL05p073412,
LOC115961049, QL93p2007_0049, QL03p003906, QL11p026534, LOC115968049, LOC115978360, QL04p077975, LOC115954487, QL04p017993, LOC115961014, QL07p042766, QL05p027257, QL03p009150, KT1, QL03p009088, MFL1, ER-ANT1, QL11p049628, LOC115974244, QL01p036191, QL11p019719, QL04p092404, LOC115965374, QL01p025993, QL04p045387,
NDT1, QL01p002875, QL03p069326, LOC115984245, LOC115962536, LOC115958995, BASS2, LOC115972237, LOC115982673, QL04p064158, QL11p032767, QL10p017543, LOC115969059, LOC115970704, LOC115994888, PXN, QL02p002150, LOC115978774, LOC115953616, QL05p059759, LOC115966271, LOC115968268, LOC115994849, QL03p017717, QL08p057946,
PIN1, QL10p023376, QL07p036245, LOC115993098, LOC115968979, LOC115982019, LOC115978306, LOC115982156, QL02p056562, QL12p026451, LOC115986201, LOC115974045, QL06p049810, LOC115971474, QL02p090185, LOC115976679, QL09p028849, QL06p049789, LOC115983599, LOC115977127, QL05p052099, QL10p015509, QL02p064750, LOC115954813, LOC115983508,
MOT2, LOC115965427, QL03p071622, QL02p050967, LOC115956046, QL05p080875, LOC115995201, QL11p005396, QL03p063472, QL03p043600, LOC115966512, LOC115960905, QL09p007639, QL01p002979, QL11p005502, LOC115955552, LOC115954890, AST56, QL09p032928, QL07p016268, UMAMIT11, LOC115952698, LOC115989340, LOC115987418, NAT12,
LOC115966514, QL07p047457, QL05p015265, QL04p092744, LOC115959122, QL93p0257_0018, CAX7, WAT1, QL04p091268, QL04p059435, LOC115991785, LOC115995258, QL07p035998, LOC115958846, QL05p053431, QL02p074166, LOC115983601, QL08p000831, QL02p023191, QL01p036204, QL02p000861, QL02p072700, QL05p062370, QL11p012348, QL02p037396,
LOC115950638, QL09p040953, QL09p033620, LOC115977211, LOC115994017, QL12p032107, LOC115987339, QL01p025924, QL03p069191, QL03p003766, LOC115985283, GONST3, QL01p017620, LOC115952878, QL02p034392, LOC115983459, LOC115954637, LOC115970768, LOC115979028, LOC115952133, PIN6, LOC115952994, CCC1, QL04p017997, LOC115957069,
QL04p044744, LOC115979191, LOC115982937, LOC115965723, QL04p094361, LOC115990153, QL03p017212, LOC115973216, LOC115957568, LOC115955152, LOC115975904, QL03p039175, LOC115968581, QL07p042816, QL03p062052, ZF14, LOC115975749, LOC115971805, QL93p1998_0003, LOC115969622, QL02p015652, LOC115975436, QL05p032787, QL06p017588, QL01p002890,
QL11p009691, QL08p033174, QL08p056763, LOC115987406, QL03p009132, QL04p045195, LOC115993155, LOC115982709, QL02p066317, QL10p047497, LOC115957315, QL02p084761, LOC115974917, QL07p010372, QL09p054677, QL10p035129, QL02p029112, QL12p039924, LOC115977649, TIC21, QL02p086737, QL06p014888, LOC115992191, QL12p030493, QL10p065609,
QL04p054428, LOC115975435, QL09p007632, QL08p033169, QL05p053575, LOC115974168, LOC115964380, LOC115953039, LOC115986231, QL07p035967, LOC115994891, QL07p046853, LOC115950548, QL01p036230, LOC115978963, QL08p022270, KUP6, LOC115995256, QL04p095684, LOC115975364, QL03p040233, LOC115977529, KT2, QL01p010264, LOC115978254,
PHT2;1, LOC115988073, LOC115976741, LOC115983885, QL03p069272, LOC115965892, LOC115976695, LOC115995200, LOC115958830, LOC115972158, QL02p088232, LOC115975140, LOC115977386, LOC115976179, LOC115954497, LOC115982939, MTPB1, LOC115950860, QL12p000342, LOC115978905, QL05p059745, LOC115975438, QL01p037093, QL07p046966, QL01p002949,
QL04p092293, LOC115969566, QL04p092230, QL04p007166, QL02p100121, LOC115959112, KEA3, QL93p1961_0047, LOC115994484, LOC115952611, QL11p039053, LOC115957227, LOC115977173, QL04p094449, QL02p093174, QL11p003539, LOC115990589, LOC115992325, LOC115977461, LOC115958942, LOC115971407, LOC115982074, LOC115995166, LOC115963516, LOC115983277,
LOC115952423, QL03p064873, LOC115979213, QL03p071549, QL06p006644, LOC115951619, QL12p040992, LOC115965994, QL07p016219, DIT1, LOC115963909, LOC115976691, LOC115955729, QL10p011085, QL12p008384, QL04p005008, LOC115968358, LOC115978652, LOC115960212, QL01p027237, LOC115971396, QL06p034667, LOC115973303, LOC115976704, QL04p092572,
QL08p012066, QL04p063754, LOC115988092, LOC115971909, QL03p069289, LOC115969507, QL02p069930, LOC115976701, LOC115974753, QL09p006127, LOC115988179, QL04p026882, LOC115965933, LOC115967808, LOC115987634, LOC115975118, LOC115992319, LOC115975439, QL03p071364, QL08p009622, QL11p012324, QL11p010781, LOC115950652, QL10p027259, LOC115971898,
LOC115969053, QL02p077299, LOC115977152, QL03p062068, LOC115963017, LOC115960939, LOC115992163, QL04p065956, LOC115967732, LOC115974348, QL03p004379, LOC115984834, QL08p007428, LOC115963887, LOC115986760, QL03p058257, QL04p044754, QL08p048240, QL01p012538, LOC115957631, LOC115951390, LOC115969151, QL07p047806, OCT4, LOC115988056,
QL08p019411, QL09p033015, CHX24, LOC115955526, LOC115967332, LOC115952922, LOC115993693, QL11p018202, QL02p071207, LOC115978288, QL02p015618, LOC115967969, LOC115982471, LOC115965585, LOC115972335, OPT7, QL05p059559, QL02p006239, NST-K1, QL12p032203, LOC115989618, QL06p047458, QL12p042835, LOC115988180, QL05p066888,
QL12p032123, QL06p026334, QL11p005516, LOC115986715, CAT9, QL04p043569, QL10p055867, LOC115995010, LOC115974720, QL08p027436, LOC115952982, LOC115963730, LOC115975223, LOC115960347, QL06p050279, LOC115957306, LOC115955900, LOC115982504, LOC115987596, ENT1, LOC115993727, LOC115981735, QL10p014646, QL04p064172, QL04p045334,
QL10p015093, LOC115981822, QL08p011155, LOC115969461, LOC115991470, LOC115959348, QL11p056440, LOC115991567, QL06p049798, QL02p026818, QL12p025566, QL07p036228, QL04p065190, QL04p092310, ZIP6, LOC115969065, QL03p072152, QL02p037883, QL09p006424, QL08p063925, LOC115950672, QL09p013258, QL02p034385, LOC115963639, LOC115979420,
QL08p058850, LOC115962631, PIN5, QL09p002233, LOC115975117, QL04p063727, LOC115983190, QL02p023888, LOC115975360, QL04p062780, QL06p050769, LOC115988782, QL02p077239, QL06p053317, QL01p017604, QL12p030024, QL01p043523, LOC115960585, QL01p025939, QL03p044657, LOC115972182, LOC115972367, LOC115959690, QL05p059892, QL09p000526,
QL12p030340, QL09p016771, QL01p033704, QL04p070472, LOC115962749, SHS1, LOC115974684, LOC115995227, LOC115950647, QL01p004738, LOC115988072, QL04p094121, QL05p080911, QL02p055408, LOC115964074, QL08p060543, QL03p003982, QL08p037122, QL12p031162, LOC115972499, QL08p003382, LOC115991824, LOC115994754, QL06p010012, QL02p092993,
TDT, LOC115980023, LOC115983780, LOC115954562, LOC115968494, QL06p034656, LOC115984170, LOC115987168, LOC115993530, LOC115955671, LOC115986021, LOC115994190, QL04p081454, LOC115954318, QL07p015793, QL04p050517, LOC115960270, LOC115974936, QL08p062503, QL10p065432, LOC115954114, LOC115969169, QL04p063733, LOC115983283, QL12p035929,
QL01p033779, QL08p001244, QL04p094135, LOC115994020, QL03p017204, LOC115983618, QL11p005787, QL01p012456, LOC115962551, LOC115994953, QL04p092347, QL02p077224, QL08p053461, LOC115958387, QL09p035226, LOC115953286, QL02p037561, LOC115967611, QL03p054899, QL10p027278, QL11p040343, LOC115969824, QL07p031018, QL04p044761, LOC115968685,
QL11p049680, LOC115986830, QL11p021179, PIN4, QL03p069301, QL02p077243, LOC115992311, LOC115983413, YSL3, QL02p075229, QL03p005172, NRT1.1, GONST4, LOC115954915, QL01p025937, LOC115976762, LOC115969565, PHT4;1, LOC115958341, QL08p010712, QL10p061985, LOC115957356, LOC115987075, QL02p077314, LOC115974268,
QL06p014861, LOC115992564, QL11p018937, LOC115979760, QL12p040307, LOC115994942, LOC115970823, LOC115960834, LOC115962993, QL04p092390, QL03p063968, LOC115968831, LOC115962590, QL04p025987, LOC115968753, LOC115968810, QL10p027283, QL10p055804, LOC115957144, QL01p033709, QL02p046100, QL03p031747, QL04p055929, QL12p036543, LOC115985095,
QL08p003570, QL08p053539, LOC115953986, QL05p027312, LOC115951975, LOC115982933, QL12p025620, QL06p047712, LOC115979166, LOC115982871, QL04p046667, QL04p093128, PM-ANT, QL07p032455, QL11p009651, LOC115959258, LOC115959087, LOC115977210, QL05p080901, LOC115965457, LOC115965294, QL01p036319, QL08p049532, LOC115972082, LOC115957472,
LOC115971762, LOC115981762, QL03p029066, AZG2, LOC115982059, LOC115952189, QL03p010985, LOC115986202, LOC115981740, LOC115975423, LOC115955029, QL03p033185, QL11p006481, QL08p011900, LOC115971649, QL93p1842_0096, QL11p040339, QL01p003390, LOC115970971, LOC115978023, LOC115953576, LOC115990980, QL09p033717, LOC115977058, LOC115954697,
QL07p023915, LOC115982858, LOC115974483, QL07p047464, QL06p010128, LOC115961622, QL01p036169, QL10p042583, LOC115957062, LOC115976131, LOC115977052, QL08p022286, QL93p0181_0081, LOC115987597, LOC115992528, PIN8, QL05p074143, CAT6, QL01p043525, LOC115980512, CAT5, QL12p015452, QL11p026475, LOC115969571, PHT3;3,
QL06p031637, QL04p045275, CLC-D, LOC115975174, QL04p055940, LOC115971299, LOC115965997, QL07p008172, QL11p009643, QL93p0118_0012, QL09p033354, LOC115987180, LOC115967335, LOC115984703, QL11p053879, LOC115973929, G3PP4, QL09p040915, LOC115974970, QL04p026733, LOC115963260, QL07p016033, LOC115953231, LOC115961523, LOC115985922,
LOC115967590, LOC115993094, QL11p035066, QL01p044663, QL08p060750, LOC115962741, QL03p019834, QL02p080342, LOC115994165, LOC115962700, QL09p028826, QL08p020494, QL04p045402, LOC115970645, LOC115950566, LOC115973887, QL04p007037, QL10p055780, QL09p032926, QL02p026870, LOC115960246, LOC115970814, LOC115957140, QL02p102499, MBAC1,
QL08p019477, LOC115975152, LOC115977185, QL07p033976, LOC115994108, LOC115949638, QL04p017983, LOC115977174, QL10p014751, LOC115972303, LOC115983899, QL05p073654, QL05p052132, QL05p055661, QL02p077226, QL11p039054, QL04p059444, QL07p016051, QL02p096941, LOC115950801, QL04p091251, LOC115974945, LOC115986720, QL04p054057, KEA6,
LOC115982028, LOC115973578, UTR3, QL12p006707, QL12p001923, LOC115974658, QL10p014760, LOC115983650, QL01p036185, LOC115982474, LOC115962740, LOC115959895, QL09p013255, LOC115959897, QL03p039662, LOC115994085, QL08p058780, LOC115987088, QL04p093120, SWEET7, QL06p047772, QL12p017206, QL03p054881, LOC115960211, LOC115989122,
LOC115987167, QL09p028580, QL02p000819, LOC115956393, LOC115986829, SULTR3;4, PNC1, LOC115959372, LOC115988817, LOC115976315, LOC115967531, LOC115977642, LOC115994759, LOC115974607, QL10p001755, LOC115970822, LOC115965825, LOC115967306, QL11p019749, QL12p028420, QL09p048132, LOC115979998, LOC115962553, LOC115987421, LOC115990843,
LOC115982691, OPT3, LOC115975056, LOC115983490, QL02p059881, LOC115981812, QL05p065759, LOC115953121, QL09p016758, LOC115958218, QL09p006268, QL06p014817, QL12p016882, QL04p091168, QL08p001202, QL08p001292, QL08p054920, LOC115978851, LOC115971968, LOC115976140, QL09p015966, QL04p070486, SWEET3, QL09p033360, LOC115993925,
KUP3, LOC115970530, QL11p053507, QL03p058273, GONST1, QL05p041316, QL06p049813, QL07p016064, LOC115952153, LOC115985262, LOC115975428, MSFC1, QL01p030722, LOC115974245, QL02p049914, QL02p088237, LOC115968833, LOC115984475, QL05p010685, LOC115993940, QL04p045426, QL03p069483, LOC115952803, QL11p009594, QL01p002988,
QL06p049803, QL08p012071, LOC115969808, QL05p036397, QL03p058296, LOC115972457, QL12p039342, QL12p007380, LOC115983349, LOC115964050, LOC115984120, QL05p059888, QL10p053976, LOC115987832, QL04p053318, TRH1, QL04p064122, QL02p015545, QL07p046849, LOC115990195, LOC115979146, LOC115958562, LOC115957301, QL01p002932, LOC115992178,
QL08p060183, AAC3, QL05p010672, LOC115983438, QL04p017974, QL04p092771, QL03p011240, LOC115976373, QL09p032686, QL03p006143, LOC115975032, LOC115980585, QL03p058281, LOC115983282

Channels (262):
QL06p053152, LOC115953209, QL02p017188, QL02p096462, QL09p025184, KT2/3, LOC115954089, LOC115971971, LOC115989202, LOC115950491, LOC115983526, QL02p096323, LOC115988410, TIP5;1, QL09p010427, LOC115983477, QL01p028397, LOC115975366, QL01p019837, LOC115990719, LOC115989527, QL01p019924, QL06p052265, LOC115993160, NIP6;1,
CNGC14, QL02p100314, LOC115992666, LOC115992759, QL02p096422, QL04p043182, QL01p019867, QL11p006174, LOC115974906, GAMMA-TIP, QL04p014093, LOC115986592, LOC115987893, LOC115958450, QL02p082257, LOC115960307, AMT1;1, LOC115983287, LOC115978802, QL05p044096, QL11p047392, QL08p046019, DELTA-TIP, QL01p019979, LOC115954283,
LOC115992654, LOC115953177, LOC115968892, LOC115963756, QL11p047358, LOC115994885, QL93p0176_0013, PIP1;5, QL02p096350, LOC115968277, LOC115954416, QL03p014525, LOC115977546, LOC115959421, LOC115955147, QL11p050829, LOC115972320, LOC115988819, LOC115972157, LOC115968809, QL01p042217, QL11p029910, QL04p092684, LOC115992677, QL11p047314,
QL11p006602, LOC115971493, LOC115968017, LOC115984378, QL05p045773, LOC115977783, QL11p050853, QL11p006623, LOC115987359, QL02p096551, QL02p023181, QL01p044072, QL02p013159, QL09p010456, LOC115969299, QL05p044064, LOC115976036, LOC115992614, LOC115964734, QL08p055918, CNGC5, LOC115977355, LOC115991679, QL03p032485, LOC115970482,
LOC115988432, QL08p038784, QL04p048462, QL08p004579, MCA1, LOC115954319, LOC115986355, QL02p096374, QL05p072541, LOC115980447, MGT6, LOC115956152, LOC115974281, QL11p006048, LOC115954740, NIP7;1, LOC115972388, LOC115986461, LOC115962608, LOC115960652, KCO5, LOC115956684, QL08p055804, LOC115977999, QL11p029936,
LOC115950792, LOC115951011, QL08p027565, LOC115955346, LOC115958598, LOC115958202, LOC115975584, LOC115959215, LOC115959216, LOC115952894, LOC115993032, QL11p050646, LOC115958409, QL08p027545, LOC115983004, GLR3.3, QL01p036505, QL01p021587, LOC115969422, QL11p001038, LOC115980430, LOC115953641, QL02p096227, LOC115970725, QL07p034417,
HYP1, QL05p045323, QL11p047414, QL05p044027, QL11p047417, LOC115994518, LOC115950528, LOC115958441, LOC115977021, LOC115965498, QL02p076980, QL01p018127, QL02p096138, QL02p013119, LOC115980473, LOC115954451, LOC115975570, QL10p057078, QL09p041575, LOC115975075, LOC115981357, QL08p040978, LOC115971399, QL11p006876, QL01p028394,
NIP5;1, QL11p004059, QL01p021582, QL07p015194, LOC115984039, QL02p096523, QL06p015078, LOC115983931, LOC115985503, QL05p067358, LOC115994508, QL10p039311, QL93p2024_0064, QL05p068153, QL02p096134, QL12p022596, QL05p072260, QL11p006740, LOC115953974, LOC115958000, QL10p031609, KAT3, QL02p096162, MSL10, QL03p074176,
TIP1;3, LOC115960998, QL09p027806, QL08p038841, QL08p045995, QL08p038913, QL02p090852, QL01p018113, MSL3, QL02p013133, LOC115955510, QL08p004623, CNGC4, QL08p027613, QL04p052503, QL05p045629, QL01p021656, QL02p096266, QL06p015266, QL06p035753, QL11p029914, QL02p096163, QL02p010594, MGT3, QL09p010309,
QL11p052592, LOC115989580, QL03p070928, OZS1, QL07p027913, LOC115973546, QL02p004712, QL01p020034, QL02p010626, LOC115956685, QL01p014158, QL04p089713, QL01p019961, LOC115953822, LOC115969915, QL09p016199, QL01p019890, QL01p022196, LOC115967001, QL08p027559, LOC115970750, LOC115991398, QL05p000377, QL01p020009, LOC115952712,
QL05p036356, QL02p096410, QL11p050857, QL09p010471, SKOR, LOC115983687, QL05p044135, QL05p044108, LOC115977371, QL08p033291, QL08p055838, LOC115958278

Porins (17):
QL02p015365, LOC115963803, LOC115971370, QL06p052340, LOC115963409, VDAC4, LOC115976818, LOC115949674, QL12p006747, QL02p015396, LOC115971885, LOC115979832, LOC115994637, LOC115982894, LOC115974305, LOC115951278, QL10p064343

MapMan bin: Solute transport
Identifier: 24
Child terms with annotated genes: Solute transport > primary active transport (255); Solute transport > carrier-mediated transport (1214); Solute transport > channels (262); Solute transport > porins (17)
